Protein glycosylation in Actinopolyspora xinjiangensis

Class: Protein modification. Proteins placed by automatic annotation (unreviewed entries).

Other members. Genes: SAMN04487905_101155 (A0A1H0NK77)
